Target: Fbxo33
Organism: Rattus norvegicus (translated from human by orthology)
Identifier: A0A8I6ADZ5

Regulation collected from pathway and interaction resources:
Binding partners, no direction known: A0A0G2K4X8 [DOMINO, HINT, IntAct, SPIKE; PMID 16797541, 33961781]; Cul1 [DOMINO, SPIKE; PMID 16797541]; Rbx1 [DOMINO, SPIKE; PMID 16797541]